Organism: Marchantia polymorpha
Source: MapMan bin assignment (PLAZA 5.0)

Genes assigned to this bin (1):
- Mapoly0015s0206

MapMan bin: RNA biosynthesis > RNA polymerase II-dependent transcription > transcription co-activation > TFIId complex > component TAF4
Identifier: 15.3.4.2.4
Parent bin: RNA biosynthesis > RNA polymerase II-dependent transcription > transcription co-activation > TFIId complex
